PpGpp biosynthesis in Clostridium senegalense

Class: Purine metabolism. Proteins placed by automatic annotation (unreviewed entries).

Sub-pathway: ppGpp from GTP
Step 1 of 2: GTP diphosphokinase (EC 2.7.6.5). Genes: G3M99_03200 (A0A6M0H052)
  GTP + ATP = guanosine 3'-diphosphate 5'-triphosphate + AMP [RHEA:22088]

Not placed at a step:
Other members. Genes: G3M99_02585 (A0A6M0GZ30), G3M99_11490 (A0A6M0H5Y5), G3M99_14350 (A0A6M0H7J7)
